Organism: Asparagus officinalis
Source: MapMan bin assignment (PLAZA 5.0)

Large ribosomal subunit proteome (34):
evm.TU.AsparagusV1_01.3195.V1.1, evm.TU.AsparagusV1_01.3505.V1.1, evm.TU.AsparagusV1_03.1381.V1.1, evm.TU.AsparagusV1_03.1773.V1.1, evm.TU.AsparagusV1_03.2416.V1.1, evm.TU.AsparagusV1_03.2494.V1.1, evm.TU.AsparagusV1_03.705.V1.1, evm.TU.AsparagusV1_03.951.V1.1, evm.TU.AsparagusV1_04.1639.V1.1, evm.TU.AsparagusV1_04.257.V1.1, evm.TU.AsparagusV1_04.2829.V1.1, evm.TU.AsparagusV1_04.3103.V1.1, evm.TU.AsparagusV1_04.3176.V1.1, evm.TU.AsparagusV1_04.847.V1.1, evm.TU.AsparagusV1_05.1409.V1.1, evm.TU.AsparagusV1_05.2102.V1.1, evm.TU.AsparagusV1_05.2312.V1.1, evm.TU.AsparagusV1_05.3197.V1.1, evm.TU.AsparagusV1_05.3399.V1.1, evm.TU.AsparagusV1_07.1093.V1.1, evm.TU.AsparagusV1_07.2590.V1.1, evm.TU.AsparagusV1_07.344.V1.1, evm.TU.AsparagusV1_07.3903.V1.1, evm.TU.AsparagusV1_07.43.V1.1, evm.TU.AsparagusV1_08.265.V1.1,
evm.TU.AsparagusV1_08.3099.V1.1, evm.TU.AsparagusV1_08.3176.V1.1, evm.TU.AsparagusV1_08.3436.V1.1, evm.TU.AsparagusV1_08.3490.V1.1, evm.TU.AsparagusV1_08.713.V1.1, evm.TU.AsparagusV1_08.896.V1.1, evm.TU.AsparagusV1_09.130.V1.1, evm.TU.AsparagusV1_10.1706.V1.1, evm.TU.AsparagusV1_10.940.V1.1

Small ribosomal subunit proteome (11):
evm.TU.AsparagusV1_03.1442.V1.1, evm.TU.AsparagusV1_01.156.V1.1, evm.TU.AsparagusV1_08.806.V1.1, evm.TU.AsparagusV1_08.503.V1.1, evm.TU.AsparagusV1_07.1759.V1.1, evm.TU.AsparagusV1_05.1525.V1.1, evm.TU.AsparagusV1_05.3542.V1.1, evm.TU.AsparagusV1_05.3541.V1.1, evm.TU.AsparagusV1_10.1083.V1.1, evm.TU.AsparagusV1_05.346.V1.1, evm.TU.AsparagusV1_01.574.V1.1

Proteins (2):
evm.TU.AsparagusV1_08.2107.V1.1, evm.TU.AsparagusV1_07.832.V1.1

MapMan bin: Protein biosynthesis > organelle machinery > mitochondrial ribosome
Identifier: 17.7.1
Parent bin: Protein biosynthesis > organelle machinery
Child terms with annotated genes: Protein biosynthesis > organelle machinery > mitochondrial ribosome > large ribosomal subunit proteome (34); Protein biosynthesis > organelle machinery > mitochondrial ribosome > small ribosomal subunit proteome (11); Protein biosynthesis > organelle machinery > mitochondrial ribosome > mitochondrial ribosome-associated proteins (2)
